Organism: Luteipulveratus mongoliensis. Proteins placed by automatic annotation (unreviewed entries).

Other members. Genes: lspA (VV02_17325, A0A0K1JQN9)

Pathway: lipoprotein biosynthesis (signal peptide cleavage) (protein modification) in Luteipulveratus mongoliensis.
